Pathway: Indole alkaloid biosynthesis - Castanea sativa (European chestnut)
KEGG pathway csaa00901
Organism: Castanea sativa (European chestnut) (Eukaryotes > Plants > Eudicots > Beech family)
The steps and any description are KEGG's general ones. This genome's genes are matched to them by orthology.
Only part of this genome's gene assignments is listed here.
Class: Metabolism > Biosynthesis of other secondary metabolites

Reactions
- Vindoline + Catharanthine <=> 3',4'-Anhydrovinblastine (R05858). Catalysed by peroxidase PRX1: 142622473.
- L-Tryptophan => Tryptamine. L-Tryptophan <=> Tryptamine + CO2 (R00685, EC 4.1.1.105, 4.1.1.28). Catalysed by aromatic-L-amino-acid/L-tryptophan decarboxylase: 142619729, 142637497, 142639090.
